Cysteine Metabolism in Staphylococcus auricularis DSM 20609
Subsystem of EMBL GEMs Staphylococcus auricularis DSM 20609, a genome-scale metabolic model of Staphylococcus auricularis DSM 20609. It holds 10 reactions and 11 genes.
The model file names no subsystems; reactions are grouped by the subsystem or pathway that their identifiers have in BiGG, VMH, KEGG or MetaCyc, so a group may be only a fragment of its pathway.

1. Alanyl aminopeptidase (cys-gly) (AMPTASECG), EC 3.4.13.18
   Cys-Gly + H2O → L-Cysteine + Glycine  (cytosol)
   Genes: I6G39_RS05475 [WP_059107225_1] or WP_083498174.1

2. Cysteine Desulfhydrase (CYSDS), EC 4.4.1.8
   L-Cysteine + H2O → Hydrogen sulfide + Ammonium + Pyruvate  (cytosol)
   Genes: I6G39_RS09885 [WP_059107996_1]

3. Cysteine synthase (CYSS), EC 2.5.1.65
   O-Acetyl-L-serine + Hydrogen sulfide → Acetate + L-Cysteine + H+  (cytosol)
   Genes: I6G39_RS10120 [WP_059106348_1] or cysK [WP_059107944_1]

4. Cysteine desulfurase (CYSDSF)
   L-Cysteine → L-Alanine + Sulfur  (cytosol)
   Genes: I6G39_RS05475 [WP_059107225_1]

5. Sulfate adenyltransferase (SADT2), EC 2.7.7.4
   ATP + GTP + H2O + Sulfate → Adenosine 5'-phosphosulfate + GDP + Phosphate + Diphosphate  (cytosol)
   Genes: tuf [WP_059107364_1]

6. Adenylyl-sulfate kinase (ADSK), EC 2.7.1.25
   Adenosine 5'-phosphosulfate + ATP → ADP + H+ + 3'-Phosphoadenylyl sulfate  (cytosol)
   Genes: I6G39_RS03170 [WP_059107618_1]

7. Phosphoadenylyl-sulfate reductase (thioredoxin) (PAPSR), EC 1.8.4.8
   3'-Phosphoadenylyl sulfate + Reduced thioredoxin → 2 H+ + Adenosine 3',5'-bisphosphate + Sulfite + Oxidized thioredoxin  (cytosol)
   Genes: trxA [WP_059106601_1]

8. 3',5'-bisphosphate nucleotidase (BPNT), EC 3.1.3.7
   H2O + Adenosine 3',5'-bisphosphate → AMP + Phosphate  (cytosol)

9. Sulfite reductase  NADPH2 (SULR), EC 1.8.1.2
   5 H+ + 3 Nicotinamide adenine dinucleotide phosphate - reduced + Sulfite → 3 H2O + Hydrogen sulfide + 3 Nicotinamide adenine dinucleotide phosphate  (cytosol)
   Genes: WP_083498165.1

10. Serine O-acetyltransferase (SERAT), EC 2.3.1.30
   Acetyl-CoA + L-Serine ⇌ O-Acetyl-L-serine + Coenzyme A  (cytosol)
   Genes: I6G39_RS08375 [WP_059106452_1] or WP_083498179.1